Transport, Outer Membrane Porin in Helicobacter saguini MIT 97 6194
Subsystem of EMBL GEMs Helicobacter saguini MIT 97 6194, a genome-scale metabolic model of Helicobacter saguini MIT 97 6194. It holds 66 reactions and 3 genes.
The model file names no subsystems; reactions are grouped by the subsystem or pathway that their identifiers have in BiGG, VMH, KEGG or MetaCyc, so a group may be only a fragment of its pathway.

- L-alanine-D-glutamate-meso-2,6-diaminoheptanedioate [extracellular space] <=> L-alanine-D-glutamate-meso-2,6-diaminoheptanedioate [periplasm]. LalaDgluMdap (tripeptide) transport via diffusion (extracellular to periplasm), no gene assigned.
- Acetate [extracellular space] <=> Acetate [periplasm]. Acetate transport via diffusion (extracellular to periplasm), encoded by WP_034572523.1 or WP_081948478.1.
- 2-Oxoglutarate [extracellular space] <=> 2-Oxoglutarate [periplasm]. Alpha-ketoglutarate transport via diffusion (extracellular to periplasm), no gene assigned.
- N-Acetyl-D-glucosamine(anhydrous)N-Acetylmuramic acid [extracellular space] <=> N-Acetyl-D-glucosamine(anhydrous)N-Acetylmuramic acid [periplasm]. GlcNAc-anhMurNAc transport via diffusion (extracellular to periplasm), no gene assigned.
- L-Arabinose [extracellular space] <=> L-Arabinose [periplasm]. L-arabinose transport via diffusion (extracellular to periplasm), no gene assigned.
- L-Arginine [extracellular space] <=> L-Arginine [periplasm]. L-arginine transport via diffusion (extracellular to periplasm), no gene assigned.
- L-Asparagine [extracellular space] <=> L-Asparagine [periplasm]. L-asparagine transport via diffusion (extracellular to periplasm), no gene assigned.
- Butanesulfonate [extracellular space] <=> Butanesulfonate [periplasm]. Butanesulfonate transport via diffusion (extracellular to periplasm), encoded by WP_034572523.1 or WP_081948478.1.
- Butyrate (n-C4:0) [extracellular space] <=> Butyrate (n-C4:0) [periplasm]. Butyrate transport via diffusion (extracellular to periplasm), encoded by WP_034572523.1 or WP_081948478.1.
- Calcium [extracellular space] <=> Calcium [periplasm]. Calcium (Ca+2) transport via diffusion (extracellular to periplasm) (EC 3.6.3.8), encoded by WP_034572523.1 or WP_081948478.1.
- Choline [extracellular space] <=> Choline [periplasm]. Choline transport via diffusion (extracellular to periplasm), no gene assigned.
- Chloride [extracellular space] <=> Chloride [periplasm]. Chloride (Cl-1) transport via diffusion (extracellular to periplasm), encoded by WP_034572523.1 or WP_081948478.1.
- CO2 [extracellular space] <=> CO2 [periplasm]. CO2 transport via diffusion (extracellular to periplasm), encoded by WP_034572523.1 or WP_081948478.1.
- Co2+ [extracellular space] <=> Co2+ [periplasm]. Cobalt (Co+2) transport via diffusion (extracellular to periplasm), encoded by WP_034572523.1 or WP_081948478.1.
- Cu2+ [extracellular space] <=> Cu2+ [periplasm]. Copper (Cu+2) transport via diffusion (extracellular to periplasm), encoded by WP_034572523.1 or WP_081948478.1.
- D-Lactate [extracellular space] <=> D-Lactate [periplasm]. D-lactate transport via diffusion (extracellular to periplasm), no gene assigned.
- Ethanolamine [extracellular space] <=> Ethanolamine [periplasm]. Ethanolamine transport via diffusion (extracellular), no gene assigned.
- Ethanesulfonate [extracellular space] <=> Ethanesulfonate [periplasm]. Ethanesulfonate transport via diffusion (extracellular to periplasm), encoded by WP_034572523.1 or WP_081948478.1.
- Ethanol [extracellular space] <=> Ethanol [periplasm]. Ethanol transport via diffusion (extracellular to periplasm), encoded by WP_034572523.1 or WP_081948478.1.
- Formate [extracellular space] <=> Formate [periplasm]. Formate transport via diffusion (extracellular to periplasm), encoded by WP_034572523.1 or WP_081948478.1.
- Sn-Glycero-3-phosphocholine [extracellular space] <=> Sn-Glycero-3-phosphocholine [periplasm]. Glycero-3-phosphocholine transport via diffusion (extracellular to periplasm), no gene assigned.
- Sn-Glycero-3-phosphoethanolamine [extracellular space] <=> Sn-Glycero-3-phosphoethanolamine [periplasm]. Glycero-3-phosphoethanolamine transport via diffusion (extracellular to periplasm), no gene assigned.
- Glycerophosphoglycerol [extracellular space] <=> Glycerophosphoglycerol [periplasm]. Glycerophoglycerol transport via diffusion (extracellular to periplasm), no gene assigned.
- Sn-Glycero-3-phospho-1-inositol [extracellular space] <=> Sn-Glycero-3-phospho-1-inositol [periplasm]. Glycero-3-phospho-1-inositol transport via diffusion (extracellular to periplasm), no gene assigned.
- Glycerophosphoserine [extracellular space] <=> Glycerophosphoserine [periplasm]. Glycerophosphserine transport via diffusion (extracellular to periplasm), no gene assigned.
- D-Glucuronate [extracellular space] <=> D-Glucuronate [periplasm]. D-glucuronat transport via diffusion (extracellular to periplasm), encoded by WP_034572523.1 or WP_081948478.1.
- Glycerol [extracellular space] <=> Glycerol [periplasm]. Glycerol transport via diffusion (extracellular to periplasm), encoded by WP_034572523.1 or WP_081948478.1.
- Reduced glutathione [extracellular space] <=> Reduced glutathione [periplasm]. Glutathione transport via diffusion (extracellular to periplasm), no gene assigned.
- H2O [extracellular space] <=> H2O [periplasm]. H2O transport via diffusion (extracellular to periplasm), encoded by WP_034572523.1 or WP_034572883.1 or WP_081948478.1 (can also be spontaneous).
- Hydrogen sulfide [extracellular space] <=> Hydrogen sulfide [periplasm]. H2s transport via diffusion (extracellular to periplasm), no gene assigned.
- H2 [extracellular space] <=> H2 [periplasm]. Hydrogen transport via diffusion (extracellular to periplasm), encoded by WP_034572523.1 or WP_081948478.1.
- H+ [extracellular space] <=> H+ [periplasm]. Proton transport via diffusion (extracellular to periplasm), encoded by WP_034572523.1 or WP_081948478.1.
- Hypoxanthine [extracellular space] <=> Hypoxanthine [periplasm]. Hypoxanthine transport via diffusion (extracellular to periplasm), encoded by WP_034572523.1 or WP_081948478.1.
- L-Isoleucine [extracellular space] <=> L-Isoleucine [periplasm]. L-isoleucine transport via diffusion (extracellular to periplasm), encoded by WP_034572523.1 or WP_081948478.1.
- Myo-Inositol [extracellular space] <=> Myo-Inositol [periplasm]. Inositol transport via diffusion (extracellular to periplasm), no gene assigned.
- Isethionic acid [extracellular space] <=> Isethionic acid [periplasm]. Isethionate transport via diffusion (extracellular to periplasm), encoded by WP_034572523.1 or WP_081948478.1.
- Potassium [extracellular space] <=> Potassium [periplasm]. Potassium transport via diffusion (extracellular to periplasm), encoded by WP_034572523.1 or WP_081948478.1.
- L-alanine-L-glutamate [extracellular space] <=> L-alanine-L-glutamate [periplasm]. L-alanyl-L-glutamate transport via diffusion (extracellular to periplasm), no gene assigned.
- L-Leucine [extracellular space] <=> L-Leucine [periplasm]. L-leucine transport via diffusion (extracellular to periplasm), encoded by WP_034572523.1 or WP_081948478.1.
- L-Lactate [extracellular space] <=> L-Lactate [periplasm]. L-lactate transport via diffusion (extracellular to periplasm), no gene assigned.
- L-Lysine [extracellular space] <=> L-Lysine [periplasm]. L-lysine transport via diffusion (extracellular to periplasm), encoded by WP_034572523.1 or WP_081948478.1.
- Methanol [extracellular space] <=> Methanol [periplasm]. Methanol transport via diffusion (extracellular to periplasm), encoded by WP_034572523.1 or WP_081948478.1.
- Magnesium [extracellular space] <=> Magnesium [periplasm]. Magnesium (Mg+2) transport via diffusion (extracellular to periplasm), encoded by WP_034572523.1 or WP_081948478.1.
- Mn2+ [extracellular space] <=> Mn2+ [periplasm]. Manganese (Mn+2) transport via diffusion (extracellular to periplasm), encoded by WP_034572523.1 or WP_081948478.1.
- Methanesulfonate [extracellular space] <=> Methanesulfonate [periplasm]. Methanesulfonate transport via diffusion (extracellular to periplasm), encoded by WP_034572523.1 or WP_081948478.1.
- Sodium [extracellular space] <=> Sodium [periplasm]. Sodium transport via diffusion (extracellular to periplasm), encoded by WP_034572523.1 or WP_081948478.1.
- Ammonium [extracellular space] <=> Ammonium [periplasm]. Ammonia transport via diffusion (extracellular to periplasm), encoded by WP_034572523.1 or WP_081948478.1 (can also be spontaneous).
- Nitrite [extracellular space] <=> Nitrite [periplasm]. Nitrite transport via diffusion (extracellular to periplasm), encoded by WP_034572523.1 or WP_081948478.1.
- Nitrate [extracellular space] <=> Nitrate [periplasm]. Nitrate transport via diffusion (extracellular to periplasm), encoded by WP_034572523.1 or WP_081948478.1.
- Oxaloacetate [extracellular space] <=> Oxaloacetate [periplasm]. Oxaloacetate transport via diffusion extracellular to periplasm (EC 5.3.2.2), no gene assigned.
- Octanoate (n-C8:0) [extracellular space] <=> Octanoate (n-C8:0) [periplasm]. Octanoate transport via diffusion (extracellular to periplasm), no gene assigned.
- Ornithine [extracellular space] <=> Ornithine [periplasm]. Ornithine transport via diffusion (extracellular to periplasm), no gene assigned.
- Orotate [extracellular space] <=> Orotate [periplasm]. Orotate transport via diffusion (extracellular to periplasm), no gene assigned.
- Phosphate [extracellular space] <=> Phosphate [periplasm]. Phosphate transport via diffusion (extracellular to periplasm), encoded by WP_034572523.1 or WP_081948478.1.
- Propionate (n-C3:0) [extracellular space] <=> Propionate (n-C3:0) [periplasm]. Propionate transport via diffusion, encoded by WP_034572523.1 or WP_081948478.1.
- Pyruvate [extracellular space] <=> Pyruvate [periplasm]. Pyruvate transport via diffusion (extracellular to periplasm), encoded by WP_034572523.1 or WP_081948478.1.
- Sulfite [extracellular space] <=> Sulfite [periplasm]. Sulfite transport via diffusion (extracellular to periplasm), encoded by WP_034572523.1 or WP_081948478.1.
- Sulfate [extracellular space] <=> Sulfate [periplasm]. Sulfate transport via diffusion (extracellular to periplasm), encoded by WP_034572523.1 or WP_081948478.1.
- Spermidine [extracellular space] <=> Spermidine [periplasm]. Spermidine transport via diffusion (extracellular to periplasm), no gene assigned.
- Sulfoacetate [extracellular space] <=> Sulfoacetate [periplasm]. Sulfoaceate transport via diffusion (extracellular to periplasm), encoded by WP_034572523.1 or WP_081948478.1.
- L-tartrate [extracellular space] <=> L-tartrate [periplasm]. Tartrate transport via diffusion (extracellular to periplasm), no gene assigned.
- Taurine [extracellular space] <=> Taurine [periplasm]. Taurine transport via diffusion (extracellular to periplasm), encoded by WP_034572523.1 or WP_081948478.1.
- Thiosulfate [extracellular space] <=> Thiosulfate [periplasm]. Thiosulfate transport via diffusion (extracellular to periplasm), encoded by WP_034572523.1 or WP_081948478.1.
- L-Tyrosine [extracellular space] <=> L-Tyrosine [periplasm]. L-tyrosine transport via diffusion (extracellular to periplasm), no gene assigned.
- L-Valine [extracellular space] <=> L-Valine [periplasm]. L-valine transport via diffusion (extracellular to periplasm), encoded by WP_034572523.1 or WP_081948478.1.
- Zinc [extracellular space] <=> Zinc [periplasm]. Zinc (Zn+2) transport via diffusion (extracellular to periplasm), encoded by WP_034572523.1 or WP_081948478.1.